Organism: Cardamine hirsuta
Source: MapMan bin assignment (PLAZA 5.0)

Genes assigned to this bin (1):
- CARHR124900

MapMan bin: Protein biosynthesis > organelle machinery > plastidial ribosome > plastidial ribosome-associated proteins > ribosome biogenesis factor (PAC)
Identifier: 17.7.2.3.2
Parent bin: Protein biosynthesis > organelle machinery > plastidial ribosome > plastidial ribosome-associated proteins
